Organism: Strix occidentalis caurina. Proteins placed by automatic annotation (unreviewed entries).

Sub-pathway: orotate from (S)-dihydroorotate (quinone route)
Step 1 of 1: dihydroorotate dehydrogenase (quinone) (EC 1.3.5.2). Genes: ENSSOCG00000013887.1 (A0A8D0FKI5)
  (S)-dihydroorotate + a quinone = orotate + a quinol [RHEA:30187]

Sub-pathway: UMP from orotate
Step 2 of 2: orotidine-5'-phosphate decarboxylase (EC 4.1.1.23); orotate phosphoribosyltransferase (EC 2.4.2.10). Genes: ENSSOCG00000011164.1 (A0A8D0FF33)
  orotidine 5'-phosphate + H(+) = UMP + CO2 [RHEA:11596]
  orotidine 5'-phosphate + diphosphate = orotate + 5-phospho-alpha-D-ribose 1-diphosphate [RHEA:10380]

Pathway: UMP biosynthesis via de novo pathway (pyrimidine metabolism) in Strix occidentalis caurina.
